Organism: Brassica oleracea
Source: PlantRegMap
Method: promoter motif matches that lie in conserved elements or pass the FunTFBS conservation filter

Targets with a functional binding site (FunTFBS) (22):
LOC106338552, LOC106294843, LOC106313920, LOC106323658, LOC106327962, TRNAF-GAA, LOC106295567, orf108a, LOC106338167, LOC106319767, LOC106311246, LOC106314115, LOC106296996, LOC106319775, LOC106314463, LOC106340603, LOC106327785, LOC106301160, LOC106316128, LOC106316107, LOC106295410, LOC106299762

Targets with a motif in a conserved element (157):
LOC106337175, LOC106315923, LOC106314012, LOC106334526, LOC106303396, LOC106314912, LOC106310245, LOC106294519, LOC106296298, LOC106312829, LOC106294520, LOC106298272, LOC106323287, LOC106308160, LOC106302269, LOC106331383, LOC106305125, trnG, LOC106329555, TRNAL-CAG, TRNAT-CGU, LOC106305223, LOC106318418, LOC106340424, nad7,
LOC106307420, TRNAS-UGA, LOC106296038, LOC106308607, LOC106312058, LOC106313892, LOC106302154, LOC106327185, LOC106302060, LOC106328277, LOC106343120, LOC106315726, TRNAE-CUC, LOC106318589, LOC106325834, LOC106297019, LOC106318386, LOC106309781, LOC106296027, LOC106333201, LOC106316542, LOC106326452, LOC106334459, LOC106303030, LOC106313117,
LOC106304680, LOC106344064, LOC106341901, LOC106319310, LOC106320068, LOC106331731, LOC106306273, LOC106314577, LOC106309707, LOC106331973, LOC106318239, LOC106330758, LOC106342015, LOC106313559, LOC106334019, LOC106340634, LOC106308194, LOC106296663, LOC106308378, LOC106336152, LOC106336020, LOC106304221, TRNAD-GUC, TRNAE-UUC, LOC106334997,
LOC106303833, LOC106313207, LOC106342114, LOC106310632, LOC106293457, LOC106302712, LOC106342732, LOC106320883, LOC106332793, LOC106294492, LOC106308364, LOC106320898, LOC106315307, LOC106317424, TRNAG-GCC, LOC106316919, LOC106331208, LOC106295630, LOC106331619, LOC106294441, LOC106321156, LOC106306595, LOC106293085, LOC106315212, LOC106298431,
LOC106316206, LOC106319260, LOC106316644, LOC106331341, LOC106336252, LOC106295793, TRNAQ-UUG, LOC106293328, LOC106319165, LOC106316011, LOC106331429, LOC106325982, LOC106316363, LOC106305036, LOC106319312, LOC106326294, LOC106292336, LOC106323172, LOC106294755, LOC106315865, LOC106331029, LOC106325371, LOC106331932, LOC106337636, LOC106326389,
LOC106306170, LOC106342013, LOC106343624, LOC106338751, LOC106313194, LOC106339715, LOC106300574, LOC106293394, LOC106293890, LOC106327890, LOC106335817, LOC106340814, LOC106297188, LOC106299949, LOC106292554, LOC106301799, LOC106294141, LOC106333772, LOC106341267, LOC106328538, LOC106319132, LOC106305435, LOC106311949, LOC106296872, LOC106325168,
LOC106315416, LOC106317735, LOC106315857, LOC106307396, LOC106308860, LOC106342171, LOC106330795

Regulon: LOC106310613 targets
Product: uncharacterized LOC106310613
